Organism: Limosilactobacillus panis DSM 6035. Proteins placed by automatic annotation (unreviewed entries).

Member: non-specific protein-tyrosine kinase (EC 2.7.10.2). Genes: FD32_GL000165 (A0A0R1XAP5)
  L-tyrosyl-[protein] + ATP = O-phospho-L-tyrosyl-[protein] + ADP + H(+) [RHEA:10596]

Pathway: capsule polysaccharide biosynthesis (capsule biogenesis) in Limosilactobacillus panis DSM 6035.
